Sucrose metabolism in Centipeda infelix ATCC 43532

Class: Glycan biosynthesis. Proteins placed by automatic annotation (unreviewed entries).

Other members. Genes: HMPREF9334_01961 (G5GRT0)
